L-lysine biosynthesis via DAP pathway in Amycolatopsis japonica

Class: Amino-acid biosynthesis. Proteins placed by automatic annotation (unreviewed entries).

Sub-pathway: (S)-tetrahydrodipicolinate from L-aspartate
Step 1 of 4: aspartate kinase (EC 2.7.2.4). Genes: AJAP_18745 (A0A075UW32), ask (AJAP_39910, A0A075V8R7)
  L-aspartate + ATP = 4-phospho-L-aspartate + ADP [RHEA:23776]
Step 2 of 4: aspartate-semialdehyde dehydrogenase (EC 1.2.1.11). Genes: asd (AJAP_39905, A0A075VCX9)
  L-aspartate 4-semialdehyde + phosphate + NADP(+) = 4-phospho-L-aspartate + NADPH + H(+) [RHEA:24284]
Step 3 of 4: 4-hydroxy-tetrahydrodipicolinate synthase (EC 4.3.3.7). Genes: dapA (AJAP_19150, A0A075UUJ0), dapA2 (AJAP_27640, A0A075UZH9)
  L-aspartate 4-semialdehyde + pyruvate = (2S,4S)-4-hydroxy-2,3,4,5-tetrahydrodipicolinate + H2O + H(+) [RHEA:34171]
Step 4 of 4: 4-hydroxy-tetrahydrodipicolinate reductase (EC 1.17.1.8). Genes: dapB (AJAP_27705, A0A075V139)
  (S)-2,3,4,5-tetrahydrodipicolinate + NADP(+) + H2O = (2S,4S)-4-hydroxy-2,3,4,5-tetrahydrodipicolinate + NADPH + H(+) [RHEA:35331]
  (S)-2,3,4,5-tetrahydrodipicolinate + NAD(+) + H2O = (2S,4S)-4-hydroxy-2,3,4,5-tetrahydrodipicolinate + NADH + H(+) [RHEA:35323]

Sub-pathway: LL-2,6-diaminopimelate from (S)-tetrahydrodipicolinate (succinylase route)
Step 1 of 3: 2,3,4,5-tetrahydropyridine-2,6-dicarboxylate N-succinyltransferase (EC 2.3.1.117). Genes: dapD (AJAP_34490, A0A075VA00)
  (S)-2,3,4,5-tetrahydrodipicolinate + succinyl-CoA + H2O = (S)-2-succinylamino-6-oxoheptanedioate + CoA [RHEA:17325]

Sub-pathway: DL-2,6-diaminopimelate from LL-2,6-diaminopimelate
Step 1 of 1: diaminopimelate epimerase (EC 5.1.1.7). Genes: dapF (AJAP_27065, A0A075V5S5)
  (2S,6S)-2,6-diaminopimelate = meso-2,6-diaminopimelate [RHEA:15393]

Sub-pathway: L-lysine from DL-2,6-diaminopimelate
Step 1 of 1: diaminopimelate decarboxylase (EC 4.1.1.20). Genes: lysA (AJAP_06020, A0A075UJ92), lysA2 (AJAP_40325, A0A075V350)
  meso-2,6-diaminopimelate + H(+) = L-lysine + CO2 [RHEA:15101]
